L-tryptophan biosynthesis in Maritimibacter harenae

Class: Amino-acid biosynthesis. Proteins placed by automatic annotation (unreviewed entries).

Sub-pathway: L-tryptophan from chorismate
Step 1 of 5: anthranilate synthase (EC 4.1.3.27). Genes: trpE (GQE99_13080, A0A845M641)
  chorismate + L-glutamine = anthranilate + pyruvate + L-glutamate + H(+) [RHEA:21732]
Step 2 of 5: anthranilate phosphoribosyltransferase (EC 2.4.2.18). Genes: trpD (GQE99_13065, A0A845M1M2)
  N-(5-phospho-beta-D-ribosyl)anthranilate + diphosphate = 5-phospho-alpha-D-ribose 1-diphosphate + anthranilate [RHEA:11768]
Step 3 of 5: phosphoribosylanthranilate isomerase (EC 5.3.1.24). Genes: trpF (GQE99_17630, A0A845M5L3)
  N-(5-phospho-beta-D-ribosyl)anthranilate = 1-(2-carboxyphenylamino)-1-deoxy-D-ribulose 5-phosphate [RHEA:21540]
Step 4 of 5: indole-3-glycerol-phosphate synthase (EC 4.1.1.48). Genes: trpC (GQE99_08530, A0A845LZ43)
  1-(2-carboxyphenylamino)-1-deoxy-D-ribulose 5-phosphate + H(+) = (1S,2R)-1-C-(indol-3-yl)glycerol 3-phosphate + CO2 + H2O [RHEA:23476]
Step 5 of 5: tryptophan synthase (EC 4.2.1.20). Genes: trpA (GQE99_16945, A0A845M2Y2), trpB (GQE99_17650, A0A845M3B4)
  (1S,2R)-1-C-(indol-3-yl)glycerol 3-phosphate + L-serine = D-glyceraldehyde 3-phosphate + L-tryptophan + H2O [RHEA:10532]
